Organism: Desulfoprunum benzoelyticum. Proteins placed by automatic annotation (unreviewed entries).

Other members. Genes: HNQ81_001748 (A0A840UP32)

Pathway: methylamine degradation (one-carbon metabolism) in Desulfoprunum benzoelyticum.
